# Amino acid metabolism > degradation > arginine > urease accessory protein activities > urease accessory protein (ureG)

Organism: Davidia involucrata
Source: MapMan bin assignment (PLAZA 5.0)

Genes assigned to this bin (3):
- Dinv32271
- Dinv30726
- Dinv30725

Identifier: 4.2.1.3.3
Parent bin: Amino acid metabolism > degradation > arginine > urease accessory protein activities
